EMBL GEMs Salinicoccus qingdaonensis CGMCC 1 8895: Transport, extracellular
Organism: Salinicoccus qingdaonensis CGMCC 1 8895
45 reactions and 31 genes.
The model file names no subsystems; reactions are grouped by the subsystem or pathway that their identifiers have in BiGG, VMH, KEGG or MetaCyc, so a group may be only a fragment of its pathway.

1. Acetoacetate transport via proton symport
   Acetoacetate [extracellular space] + H+ [extracellular space] <=> Acetoacetate [cytosol] + H+ [cytosol]

2. Acetaldehyde reversible transport
   Acetaldehyde [extracellular space] <=> Acetaldehyde [cytosol]
   Genes: none (spontaneous)

3. L alanine reversible transport via proton symport
   L-Alanine [extracellular space] + H+ [extracellular space] <=> L-Alanine [cytosol] + H+ [cytosol]
   Genes: WP_052256205.1 or WP_092988171.1

4. Alanine-Sodium symporter
   L-Alanine [extracellular space] + Sodium [extracellular space] => L-Alanine [cytosol] + Sodium [cytosol]
   Genes: WP_092988171.1

5. D arabinose reversible transport
   D Arabinose [extracellular space] <=> D Arabinose [cytosol]

6. Butyrate transport via proton symport, reversible
   Butyrate (n-C4:0) [extracellular space] + H+ [extracellular space] <=> Butyrate (n-C4:0) [cytosol] + H+ [cytosol]

7. Benzoate transport (diffusion)
   Benzoate [extracellular space] <=> Benzoate [cytosol]
   Genes: none (spontaneous)

8. Lysine/Cadaverine antiporter
   1,5-Diaminopentane [cytosol] + H+ [extracellular space] + L-Lysine [extracellular space] => H+ [cytosol] + L-Lysine [cytosol] + 1,5-Diaminopentane [extracellular space]

9. Choline transport via proton symport
   Choline [extracellular space] + H+ [extracellular space] <=> Choline [cytosol] + H+ [cytosol]
   Genes: WP_092984671.1

10. CO2 transporter via diffusion
   CO2 [extracellular space] <=> CO2 [cytosol]
   Genes: none (spontaneous)

11. Cytidine transport in via sodium symport
   Cytidine [extracellular space] + Sodium [extracellular space] => Cytidine [cytosol] + Sodium [cytosol]
   Genes: WP_092985062.1

12. Deoxyadenosine transport in via proton symport
   Deoxyadenosine [extracellular space] + H+ [extracellular space] => Deoxyadenosine [cytosol] + H+ [cytosol]
   Genes: WP_092985062.1

13. M-diaminopimelic acid ABC transport
   ATP [cytosol] + H2O [cytosol] + Meso-2,6-Diaminoheptanedioate [extracellular space] => Meso-2,6-Diaminoheptanedioate [cytosol] + ADP [cytosol] + H+ [cytosol] + Phosphate [cytosol]

14. Deoxycytidine transport in via proton symport
   Deoxycytidine [extracellular space] + H+ [extracellular space] => Deoxycytidine [cytosol] + H+ [cytosol]
   Genes: WP_092985062.1

15. D lactate transport via proton symport
   H+ [extracellular space] + D-Lactate [extracellular space] <=> H+ [cytosol] + D-Lactate [cytosol]
   Genes: WP_092984292.1

16. Deoxyribose transport via ABC system
   ATP [cytosol] + H2O [cytosol] + Deoxyribose [extracellular space] => ADP [cytosol] + H+ [cytosol] + Phosphate [cytosol] + Deoxyribose [cytosol]

17. Deoxyuridine transport in via proton symport
   Deoxyuridine [extracellular space] + H+ [extracellular space] => Deoxyuridine [cytosol] + H+ [cytosol]
   Genes: WP_092985062.1

18. Glyceraldehyde facilitated diffusion
   D-Glyceraldehyde [extracellular space] <=> D-Glyceraldehyde [cytosol]
   Genes: WP_092985784.1

19. Glycolate transport via proton symport, reversible
   Glycolate [extracellular space] + H+ [extracellular space] <=> Glycolate [cytosol] + H+ [cytosol]
   Genes: WP_092984292.1

20. Glycerol transport via channel
   Glycerol [cytosol] <=> Glycerol [extracellular space]
   Genes: WP_092985784.1

21. Glycine reversible transport via proton symport
   Glycine [extracellular space] + H+ [extracellular space] <=> Glycine [cytosol] + H+ [cytosol]
   Genes: WP_092988171.1

22. Guanine reversible transport via proton symport
   Guanine [extracellular space] + H+ [extracellular space] => Guanine [cytosol] + H+ [cytosol]
   Genes: WP_092984546.1

23. H2O transport via diffusion
   H2O [extracellular space] <=> H2O [cytosol]
   Genes: none (spontaneous)

24. H2St
   Hydrogen sulfide [extracellular space] <=> Hydrogen sulfide [cytosol]
   Genes: none (spontaneous)

25. Hypoxanthine reversible transport via proton symport
   H+ [extracellular space] + Hypoxanthine [extracellular space] => H+ [cytosol] + Hypoxanthine [cytosol]
   Genes: WP_092984546.1

26. Potassium reversible transport  via proton symport
   H+ [extracellular space] + Potassium [extracellular space] => H+ [cytosol] + Potassium [cytosol]
   Genes: WP_092983574.1 or WP_092984912.1 or (WP_092983574.1 and WP_092987325.1)

27. L lactate reversible transport via proton symport
   H+ [extracellular space] + L-Lactate [extracellular space] <=> H+ [cytosol] + L-Lactate [cytosol]
   Genes: WP_092984292.1

28. Sodium proton antiporter  HNA is 11
   Sodium [cytosol] + H+ [extracellular space] => H+ [cytosol] + Sodium [extracellular space]
   Genes: WP_092985191.1 or WP_092987934.1 or WP_092987940.1 or WP_092987944.1 or WP_092987946.1 or WP_092987948.1 or WP_092987950.1 or WP_092987976.1 or WP_092988159.1 or (WP_092987926.1 and WP_092987928.1 and WP_092987930.1 and WP_092987932.1 and WP_092987934.1 and WP_092987936.1 and WP_092987976.1)

29. Sodium proton antiporter (H:NA is 1.5)
   2 Sodium [cytosol] + 3 H+ [extracellular space] => 3 H+ [cytosol] + 2 Sodium [extracellular space]
   Genes: WP_092986774.1

30. Nicotinamide acid uptake
   Nicotinamide [extracellular space] => Nicotinamide [cytosol]

31. Ammonia reversible transport
   Ammonium [extracellular space] <=> Ammonium [cytosol]
   Genes: none (spontaneous)

32. NO transport (diffusion)
   Nitric oxide [extracellular space] <=> Nitric oxide [cytosol]

33. O2 transport  diffusion
   O2 [extracellular space] <=> O2 [cytosol]
   Genes: none (spontaneous)

34. Phosphate reversible transport via symport
   H+ [extracellular space] + Phosphate [extracellular space] <=> H+ [cytosol] + Phosphate [cytosol]
   Genes: WP_092988147.1

35. Pantothenate sodium symporter
   Sodium [extracellular space] + (R)-Pantothenate [extracellular space] <=> Sodium [cytosol] + (R)-Pantothenate [cytosol]
   Genes: WP_092986409.1

36. L proline reversible transport via proton symport
   H+ [extracellular space] + L-Proline [extracellular space] <=> H+ [cytosol] + L-Proline [cytosol]
   Genes: WP_092985905.1

37. Na+/Proline-L symporter
   Sodium [extracellular space] + L-Proline [extracellular space] => Sodium [cytosol] + L-Proline [cytosol]
   Genes: WP_092984181.1 or WP_092985905.1

38. SO4t4 2
   2 Sodium [extracellular space] + Sulfate [extracellular space] => 2 Sodium [cytosol] + Sulfate [cytosol]
   Genes: WP_092988075.1

39. Spermidine transport out via proton antiport
   Spermidine [cytosol] + H+ [extracellular space] => H+ [cytosol] + Spermidine [extracellular space]
   Genes: WP_092984525.1

40. Succinate transport via proton symport
   H+ [extracellular space] + Succinate [extracellular space] <=> H+ [cytosol] + Succinate [cytosol]

41. Thymidine transport in via sodium symport
   Sodium [extracellular space] + Thymidine [extracellular space] => Sodium [cytosol] + Thymidine [cytosol]
   Genes: WP_092985062.1

42. Thiamine transport in via proton symport
   H+ [extracellular space] + Thiamin [extracellular space] => H+ [cytosol] + Thiamin [cytosol]

43. Urea transport via facilitate diffusion
   Urea [extracellular space] <=> Urea [cytosol]
   Genes: WP_092985784.1

44. Uridine transport in via proton symport
   H+ [extracellular space] + Uridine [extracellular space] => H+ [cytosol] + Uridine [cytosol]
   Genes: WP_092985062.1

45. Uridine transport in via sodium symport
   Sodium [extracellular space] + Uridine [extracellular space] => Sodium [cytosol] + Uridine [cytosol]
   Genes: WP_092985062.1